A KEGG organism pathway
Organism: Phocoena phocoena (harbor porpoise) (Eukaryotes > Animals > Mammals > Artiodactyla)
The steps and any description are KEGG's general ones. This genome's genes are matched to them by orthology.
Only part of this genome's gene assignments is listed here.

Genes:
  CFTR (136128221): cystic fibrosis transmembrane conductance regulator [K05031; EC 5.6.1.6]
  ABCC8 (136126759): ATP-binding cassette subfamily C (CFTR/MRP) member 8 [K05032]
  ABCC9 (136130858): ATP-binding cassette subfamily C (CFTR/MRP) member 9 [K05033]
  ABCA1 (136124123): ATP-binding cassette, subfamily A (ABC1), member 1 [K05641]
  ABCA2 (136124709): ATP-binding cassette, subfamily A (ABC1), member 2 [K05642]
  136135337: LOW QUALITY PROTEIN: ATP-binding cassette sub-family A member 17-like [K05643]
  ABCA4 (136119013): ATP-binding cassette, subfamily A (ABC1), member 4 [K05644]
  ABCA12 (136125318): ATP-binding cassette, subfamily A (ABC1), member 12 [K05646]
  ABCA5 (136139226): ATP-binding cassette, subfamily A (ABC1), member 5 [K05648]
  TAP1 (136128839): ATP-binding cassette, subfamily B (MDR/TAP), member 2 [K05653; EC 7.4.2.14]
  TAP2 (136128768): ATP-binding cassette, subfamily B (MDR/TAP), member 3 [K05654; EC 7.4.2.14]
  ABCB8 (136127996): ATP-binding cassette, subfamily B (MDR/TAP), member 8 [K05655]
  ABCB10 (136136075): ATP-binding cassette, subfamily B (MDR/TAP), member 10 [K05657]
  ABCB1 (136127871): ATP-binding cassette, subfamily B (MDR/TAP), member 1 [K05658; EC 7.6.2.2]
  ABCB4 (136127891): ATP-binding cassette, subfamily B (MDR/TAP), member 4 [K05659; EC 7.6.2.2]
  ABCB5 (136128195): ATP-binding cassette, subfamily B (MDR/TAP), member 5 [K05660]
  ABCB6 (136126082): ATP-binding cassette, subfamily B (MDR/TAP), member 6 [K05661]
  ABCB7 (136142391): ATP-binding cassette, subfamily B (MDR/TAP), member 7 [K05662]
  ABCB11 (136125480): ATP-binding cassette, subfamily B (MDR/TAP), member 11 [K05664]
  ABCC1 (136134977): ATP-binding cassette, subfamily C (CFTR/MRP), member 1 [K05665; EC 7.6.2.3]
  ABCC2 (136136606): ATP-binding cassette, subfamily C (CFTR/MRP), member 2 [K05666]
  ABCC3 (136138260): ATP-binding cassette, subfamily C (CFTR/MRP), member 3 [K05667]
  ABCC5 (136122363): ATP-binding cassette, subfamily C (CFTR/MRP), member 5 [K05668]
  ABCC6 (136134506): ATP-binding cassette, subfamily C (CFTR/MRP), member 6 [K05669]
  136122079: ATP-binding cassette, subfamily C (CFTR/MRP), member 13 [K05670]
  136140287: ATP-binding cassette, subfamily C (CFTR/MRP), member 11 [K05671]
  ABCC12 (136140285): ATP-binding cassette, subfamily C (CFTR/MRP), member 12 [K05672]
  136137558: ATP-binding cassette, subfamily C (CFTR/MRP), member 4 [K05673]
  ABCC4 (136137708): ATP-binding cassette, subfamily C (CFTR/MRP), member 4 [K05673]
  ABCC10 (136129634): ATP-binding cassette, subfamily C (CFTR/MRP), member 10 [K05674]
  ABCD1 (136142482): ATP-binding cassette, subfamily D (ALD), member 1 [K05675; EC 7.6.2.4]
  ABCD2 (136130883): ATP-binding cassette, subfamily D (ALD), member 2 [K05676; EC 7.6.2.4]
  ABCD3 (136120109): ATP-binding cassette, subfamily D (ALD), member 3 [K05677; EC 7.6.2.4]
  ABCD4 (136117932): ATP-binding cassette, subfamily D (ALD), member 4 [K05678; EC 7.6.2.8]
  ABCG1 (136122914): ATP-binding cassette, subfamily G (WHITE), member 1 [K05679]
  ABCG4 (136126424): ATP-binding cassette, subfamily G (WHITE), member 4 [K05680]
  ABCG2 (136123073): ATP-binding cassette, subfamily G (WHITE), member 2 [K05681]
  ABCG5 (136133588): ATP-binding cassette, subfamily G (WHITE), member 5 (sterolin 1) [K05683]
  ABCG8 (136133794): ATP-binding cassette, subfamily G (WHITE), member 8 (sterolin 2) [K05684]

Name of this pathway: ABC transporters - Phocoena phocoena (harbor porpoise)
KEGG pathway pphc02010
Class: Environmental Information Processing > Membrane transport
